Histidine metabolism - Lentibacillus amyloliquefaciens
KEGG pathway lao00340
Organism: Lentibacillus amyloliquefaciens (Prokaryotes > Bacteria > Bacilli > Lentibacillus)
Genes are placed on KEGG's reference pathway by orthology. The organism may not use every step.
Class: Metabolism > Amino acid metabolism

Histidine biosynthesis, PRPP => histidine (module M00026, partly present):
1) 5-Phospho-alpha-D-ribose 1-diphosphate <=> 1-(5-Phospho-D-ribosyl)-ATP. 1-(5-Phospho-D-ribosyl)-ATP + Diphosphate <=> ATP + 5-Phospho-alpha-D-ribose 1-diphosphate (R01071, EC 2.4.2.17). Catalysed by ATP phosphoribosyltransferase: AOX59_11745; ATP phosphoribosyltransferase regulatory subunit: AOX59_11740.
2) 1-(5-Phospho-D-ribosyl)-ATP => Phosphoribosyl-AMP. 1-(5-Phospho-D-ribosyl)-ATP + H2O <=> Phosphoribosyl-AMP + Diphosphate (R04035, EC 3.6.1.31). Catalysed by phosphoribosyl-AMP cyclohydrolase / phosphoribosyl-ATP pyrophosphohydrolase: AOX59_11775.
3) Phosphoribosyl-AMP => 5-(5-Phospho-D-ribosylaminoformimino)-1-(5-phosphoribosyl)-imidazole-4-carboxamide. Phosphoribosyl-AMP + H2O <=> 5-(5-Phospho-D-ribosylaminoformimino)-1-(5-phosphoribosyl)-imidazole-4-carboxamide (R04037, EC 3.5.4.19). Catalysed by phosphoribosyl-AMP cyclohydrolase / phosphoribosyl-ATP pyrophosphohydrolase: AOX59_11775.
4) 5-(5-Phospho-D-ribosylaminoformimino)-1-(5-phosphoribosyl)-imidazole-4-carboxamide <=> N-(5'-Phospho-D-1'-ribulosylformimino)-5-amino-1-(5''-phospho-D-ribosyl)-4-imidazolecarboxamide (R04640, EC 5.3.1.16). Catalysed by phosphoribosylformimino-5-aminoimidazole carboxamide ribotide isomerase: AOX59_11765.
5) N-(5'-Phospho-D-1'-ribulosylformimino)-5-amino-1-(5''-phospho-D-ribosyl)-4-imidazolecarboxamide => D-erythro-1-(Imidazol-4-yl)glycerol 3-phosphate. N-(5'-Phospho-D-1'-ribulosylformimino)-5-amino-1-(5''-phospho-D-ribosyl)-4-imidazolecarboxamide + L-Glutamine <=> D-erythro-1-(Imidazol-4-yl)glycerol 3-phosphate + 1-(5'-Phosphoribosyl)-5-amino-4-imidazolecarboxamide + L-Glutamate (R04558, EC 4.3.2.10). Catalysed by imidazole glycerol-phosphate synthase subunit HisF: AOX59_11770; imidazole glycerol-phosphate synthase subunit HisH: hisH (AOX59_11760).
6) D-erythro-1-(Imidazol-4-yl)glycerol 3-phosphate => 3-(Imidazol-4-yl)-2-oxopropyl phosphate. D-erythro-1-(Imidazol-4-yl)glycerol 3-phosphate <=> 3-(Imidazol-4-yl)-2-oxopropyl phosphate + H2O (R03457, EC 4.2.1.19). Catalysed by imidazoleglycerol-phosphate dehydratase: hisB (AOX59_11755).
7) 3-(Imidazol-4-yl)-2-oxopropyl phosphate <=> L-Histidinol phosphate. L-Histidinol phosphate + 2-Oxoglutarate <=> 3-(Imidazol-4-yl)-2-oxopropyl phosphate + L-Glutamate (R03243, EC 2.6.1.9). Catalysed by histidinol-phosphate aminotransferase: AOX59_11780, AOX59_04645.
8) L-Histidinol phosphate => L-Histidinol. Reaction R03013. No gene is listed for this step.
9) L-Histidinol => L-Histidinal. L-Histidinol + NAD+ <=> L-Histidinal + NADH + H+ (R03012, EC 1.1.1.23). Catalysed by histidinol dehydrogenase: AOX59_11750.
10) L-Histidinal => L-Histidine. L-Histidinal + H2O + NAD+ <=> L-Histidine + NADH + H+ (R01163, EC 1.1.1.23). Catalysed by histidinol dehydrogenase: AOX59_11750.

Histidine degradation, histidine => N-formiminoglutamate => glutamate (module M00045, partly present):
1) L-Histidine => Urocanate. L-Histidine <=> Urocanate + Ammonia (R01168, EC 4.3.1.3). Catalysed by histidine ammonia-lyase: AOX59_16720.
2) Urocanate => 4-Imidazolone-5-propanoate. 4-Imidazolone-5-propanoate <=> Urocanate + H2O (R02914, EC 4.2.1.49). Catalysed by urocanate hydratase: AOX59_16710.
3) 4-Imidazolone-5-propanoate => N-Formimino-L-glutamate. Reaction R02288. No gene is listed for this step.
4) N-Formimino-L-glutamate => N-Formyl-L-glutamate. Reaction R02286. No gene is listed for this step.
5) N-Formyl-L-glutamate => L-Glutamate. Reaction R00525. No gene is listed for this step.
  Alternative to steps 4-5: N-Formimino-L-glutamate => L-Glutamate. N-Formimino-L-glutamate + H2O <=> L-Glutamate + Formamide (R02285, EC 3.5.3.8). Catalysed by formiminoglutamase: AOX59_16705.

Further reactions:
  Imidazole-4-acetaldehyde => Imidazole-4-acetate. Imidazole-4-acetaldehyde + NAD+ + H2O <=> Imidazole-4-acetate + NADH + H+ (R04065, EC 1.2.1.3). Catalysed by aldehyde dehydrogenase (NAD+): AOX59_02510, AOX59_02530, AOX59_05005, AOX59_17315, AOX59_13580.
